Predicted complex AP2M1-CALCOCO1-FCHO2
Organism: Homo sapiens
Complex Portal accession: CPX-13890

Components:
1. FCHO2 (F-BAR domain only protein 2, UniProt Q0JRZ9)
2. AP2M1 (AP-2 complex subunit mu, UniProt Q96CW1)
3. CALCOCO1 (Calcium-binding and coiled-coil domain-containing protein 1, UniProt Q9P1Z2)

hu.MAP: huMAP3_02419.1
Evidence: machine learning method evidence used in automatic assertion (ECO:0008004)